Cholesterol biosynthesis in Coturnix japonica

Class: Steroid biosynthesis. Proteins placed by automatic annotation (unreviewed entries).

Member: Delta(14)-sterol reductase (EC 1.3.1.70). Genes: LBR (A0A8C2Y834)
  4,4-dimethyl-5alpha-cholesta-8,24-dien-3beta-ol + NADP(+) = 4,4-dimethyl-5alpha-cholesta-8,14,24-trien-3beta-ol + NADPH + H(+) [RHEA:18561]
  4,4-dimethyl-8,14-cholestadien-3beta-ol + NADPH + H(+) = 4,4-dimethyl-5alpha-cholest-8-en-3beta-ol + NADP(+) [RHEA:46812]
  5alpha-cholest-8,14-dien-3beta-ol + NADPH + H(+) = 5alpha-cholest-8-en-3beta-ol + NADP(+) [RHEA:46456]
Member: diphosphomevalonate decarboxylase (EC 4.1.1.33). Genes: MVD (A0A8C2TTG1)
  (R)-5-diphosphomevalonate + ATP = isopentenyl diphosphate + ADP + CO2 + phosphate [RHEA:23732]
Member: 7-dehydrocholesterol reductase (EC 1.3.1.21). Genes: DHCR7 (A0A8C2TQF8)
  cholesterol + NADP(+) = 7-dehydrocholesterol + NADPH + H(+) [RHEA:23984]
  7-dehydrodesmosterol + NADPH + H(+) = desmosterol + NADP(+) [RHEA:46740]
Member: Delta(14)-sterol reductase (EC 1.3.1.70). Genes: LBR (A0A8C2T405)
  4,4-dimethyl-8,14-cholestadien-3beta-ol + NADPH + H(+) = 4,4-dimethyl-5alpha-cholest-8-en-3beta-ol + NADP(+) [RHEA:46812]
  4,4-dimethyl-5alpha-cholesta-8,24-dien-3beta-ol + NADP(+) = 4,4-dimethyl-5alpha-cholesta-8,14,24-trien-3beta-ol + NADPH + H(+) [RHEA:18561]
  5alpha-cholest-8,14-dien-3beta-ol + NADPH + H(+) = 5alpha-cholest-8-en-3beta-ol + NADP(+) [RHEA:46456]
